FoF1-type ATP synthase in Desulfopila IMCC35008

Genome GCF_010646885.2 (Thermodesulfobacteriota); 8 of 12 orthologous groups present.

- AtpA, FoF1-type ATP synthase, alpha subunit (COG0056; EC 7.1.2.2): GA520_RS00475 (WP_163337069.1, 507 aa), GA520_RS07255 (WP_163339471.1, 507 aa)
  ATP + H2O + 4 H(+)(in) = ADP + phosphate + 5 H(+)(out)
- AtpD, FoF1-type ATP synthase, beta subunit (COG0055; EC 7.1.2.2): GA520_RS00485 (WP_163337071.1, 470 aa), GA520_RS07225 (WP_163339465.1, 465 aa)
  ATP + H2O + 4 H(+)(in) = ADP + phosphate + 5 H(+)(out)
- AtpG, FoF1-type ATP synthase, gamma subunit (COG0224; EC 7.1.2.2): GA520_RS00480 (WP_304511280.1, 281 aa), GA520_RS07260 (WP_163339472.1, 281 aa)
  ATP + H2O + 4 H(+)(in) = ADP + phosphate + 5 H(+)(out)
- AtpH, FoF1-type ATP synthase, delta subunit (COG0712; EC 7.1.2.2): GA520_RS00470 (WP_163337068.1, 181 aa), GA520_RS07250 (WP_163339470.1, 249 aa)
  ATP + H2O + 4 H(+)(in) = ADP + phosphate + 5 H(+)(out)
- AtpC, FoF1-type ATP synthase, epsilon subunit (COG0355; EC 7.1.2.2): GA520_RS00490 (WP_163337072.1, 136 aa), GA520_RS07230 (WP_163339466.1, 136 aa)
  ATP + H2O + 4 H(+)(in) = ADP + phosphate + 5 H(+)(out)
- AtpB, FoF1-type ATP synthase, membrane subunit a (COG0356; EC 7.1.2.2): GA520_RS00370 (WP_163337050.1, 240 aa), GA520_RS07240 (WP_163339468.1, 226 aa)
  ATP + H2O + 4 H(+)(in) = ADP + phosphate + 5 H(+)(out)
- AtpF, FoF1-type ATP synthase, membrane subunit b or b' (COG0711; EC 7.1.2.2): GA520_RS00460 (WP_163337066.1, 141 aa), GA520_RS00465 (WP_163337067.1, 229 aa), GA520_RS07250 (WP_163339470.1, 249 aa)
  ATP + H2O + 4 H(+)(in) = ADP + phosphate + 5 H(+)(out)
- AtpE, FoF1-type ATP synthase, membrane subunit c/Archaeal/vacuolar-type H+-ATPase, subunit K (COG0636; EC 7.1.2.2): GA520_RS00375 (WP_163337051.1, 82 aa), GA520_RS07245 (WP_163339469.1, 89 aa)
  ATP + H2O + 4 H(+)(in) = ADP + phosphate + 5 H(+)(out)
Not found in this genome: AtpI (COG3312), AtpZ (COG5336), Atp1 (COG5756), AtpR (COG5757)
